# Pyruvate metabolism - Cyanobium sp. NIES-981
KEGG pathway cyi00620
Organism: Cyanobium sp. NIES-981 (Prokaryotes > Bacteria > Cyanobacteriota > Cyanobium)
Projected from a reference pathway through KEGG orthologs, so not all of it need apply to this organism.
Class: Metabolism > Carbohydrate metabolism

[Pyruvate oxidation, pyruvate => acetyl-CoA (module M00307, complete in this genome)]
Step 1: Pyruvate + Thiamin diphosphate => 2-(alpha-Hydroxyethyl)thiamine diphosphate. Pyruvate + Thiamin diphosphate <=> 2-(alpha-Hydroxyethyl)thiamine diphosphate + CO2 (R00014, EC 1.2.4.1). Catalysed by pyruvate dehydrogenase E1 component subunit alpha: pdhA (CBM981_2687); pyruvate dehydrogenase E1 component subunit beta: CBM981_0663.
Step 2: 2-(alpha-Hydroxyethyl)thiamine diphosphate + Enzyme N6-(lipoyl)lysine <=> [Dihydrolipoyllysine-residue acetyltransferase] S-acetyldihydrolipoyllysine + Thiamin diphosphate (R03270, EC 1.2.4.1). Catalysed by pyruvate dehydrogenase E1 component subunit alpha: pdhA; pyruvate dehydrogenase E1 component subunit beta: CBM981_0663.
Step 3: [Dihydrolipoyllysine-residue acetyltransferase] S-acetyldihydrolipoyllysine <=> Acetyl-CoA + Enzyme N6-(dihydrolipoyl)lysine. Acetyl-CoA + Enzyme N6-(dihydrolipoyl)lysine <=> CoA + [Dihydrolipoyllysine-residue acetyltransferase] S-acetyldihydrolipoyllysine (R02569, EC 2.3.1.12). Catalysed by pyruvate dehydrogenase E2 component (dihydrolipoyllysine-residue acetyltransferase): CBM981_2756.
* Alternative to steps 1-3: Pyruvate => Acetyl-CoA. Pyruvate + CoA + NAD+ <=> Acetyl-CoA + CO2 + NADH + H+ (R00209, EC 1.2.1.104). Catalysed by pyruvate dehydrogenase E1 component subunit alpha: pdhA; pyruvate dehydrogenase E1 component subunit beta: CBM981_0663; dihydrolipoyl dehydrogenase: lpdA (CBM981_1341); pyruvate dehydrogenase E2 component (dihydrolipoyllysine-residue acetyltransferase): CBM981_2756. Alternatively: 2 Reduced ferredoxin + Acetyl-CoA + CO2 + 2 H+ <=> 2 Oxidized ferredoxin + Pyruvate + CoA (R01196, EC 1.2.7.1). Catalysed by pyruvate-ferredoxin/flavodoxin oxidoreductase: ydbK (CBM981_1674). Alternatively: Pyruvate + CoA + Oxidized flavodoxin <=> Acetyl-CoA + CO2 + Reduced flavodoxin (R10866, EC 1.2.8.1). Catalysed by pyruvate-ferredoxin/flavodoxin oxidoreductase: ydbK.
Step 4: Enzyme N6-(dihydrolipoyl)lysine <=> Enzyme N6-(lipoyl)lysine. Enzyme N6-(dihydrolipoyl)lysine + NAD+ <=> Enzyme N6-(lipoyl)lysine + NADH + H+ (R07618, EC 1.8.1.4). Catalysed by dihydrolipoyl dehydrogenase: lpdA.

[Further reactions]
* Phosphoenolpyruvate => Oxaloacetate. Orthophosphate + Oxaloacetate <=> H2O + Phosphoenolpyruvate + CO2 (R00345, EC 4.1.1.31). Catalysed by phosphoenolpyruvate carboxylase: ppc (CBM981_1832).
* Acetyl phosphate <=> Acetate. ATP + Acetate <=> ADP + Acetyl phosphate (R00315, EC 2.7.2.1). Catalysed by acetate kinase: ackA (CBM981_1057).
* Pyruvate <=> Phosphoenolpyruvate. ATP + Pyruvate + H2O <=> AMP + Phosphoenolpyruvate + Orthophosphate (R00199, EC 2.7.9.2). Catalysed by pyruvate, water dikinase: pps (CBM981_0838).
* Phosphoenolpyruvate => Pyruvate. ATP + Pyruvate <=> ADP + Phosphoenolpyruvate (R00200, EC 2.7.1.40). Catalysed by pyruvate kinase: pyk (CBM981_0457).
* Acetyl phosphate => Acetate. Acetyl phosphate + H2O <=> Acetate + Orthophosphate (R00317, EC 3.6.1.7). Catalysed by acylphosphatase: CBM981_1217.
* Acetate <=> Acetyl adenylate. ATP + Acetate <=> Diphosphate + Acetyl adenylate (R00316, EC 6.2.1.1). Catalysed by acetyl-CoA synthetase: acs (CBM981_0712).
* Acetyl adenylate <=> Acetyl-CoA. Acetyl adenylate + CoA <=> AMP + Acetyl-CoA (R00236, EC 6.2.1.1). Catalysed by acetyl-CoA synthetase: acs.
* (S)-Malate <=> Pyruvate. (S)-Malate + NAD+ <=> Pyruvate + CO2 + NADH + H+ (R00214, EC 1.1.1.38). Catalysed by malate dehydrogenase (oxaloacetate-decarboxylating): sfcA (CBM981_0512).
* Acetyl-CoA => Malonyl-CoA. ATP + Acetyl-CoA + HCO3- <=> ADP + Orthophosphate + Malonyl-CoA (R00742, EC 6.4.1.2). Catalysed by acetyl-CoA carboxylase, biotin carboxylase subunit: accC (CBM981_2980); acetyl-CoA carboxylase carboxyl transferase subunit alpha: accA (CBM981_0851); acetyl-CoA carboxylase carboxyl transferase subunit beta: accD (CBM981_0255); acetyl-CoA carboxylase biotin carboxyl carrier protein: accB (CBM981_2387).
* Acetyl-CoA => alpha-Isopropylmalate. alpha-Isopropylmalate + CoA <=> Acetyl-CoA + 3-Methyl-2-oxobutanoic acid + H2O (R01213, EC 2.3.3.13). Catalysed by 2-isopropylmalate synthase: leuA (CBM981_1233).
* Phosphoenolpyruvate => Pyruvate. Nucleoside triphosphate + Pyruvate <=> NDP + Phosphoenolpyruvate (R02320, EC 2.7.1.40). Catalysed by pyruvate kinase: pyk.
* (S)-Malate <=> Fumarate. (S)-Malate <=> Fumarate + H2O (R01082, EC 4.2.1.2). Catalysed by fumarate hydratase, class II: fumC (CBM981_0320).
* (S)-Malate <=> Oxaloacetate. (S)-Malate + FAD <=> Oxaloacetate + FADH2 (R01257, EC 1.1.5.4). Catalysed by malate dehydrogenase (quinone): mqo (CBM981_1279).
* Acetaldehyde <=> Acetate. Acetaldehyde + NAD+ + H2O <=> Acetate + NADH + H+ (R00710, EC 1.2.1.3). Catalysed by aldehyde dehydrogenase (NAD+): alkH (CBM981_1740).
* Ethanol <=> Acetaldehyde. Ethanol + NAD+ <=> Acetaldehyde + NADH + H+ (R00754, EC 1.1.1.1). Catalysed by S-(hydroxymethyl)glutathione dehydrogenase / alcohol dehydrogenase: frmA (CBM981_2131).
* (R)-S-Lactoylglutathione => (R)-Lactate. (R)-S-Lactoylglutathione + H2O <=> Glutathione + (R)-Lactate (R01736, EC 3.1.2.6). Catalysed by hydroxyacylglutathione hydrolase: gloB (CBM981_0890).
* (R)-S-Lactoylglutathione <=> Methylglyoxal. (R)-S-Lactoylglutathione <=> Glutathione + Methylglyoxal (R02530, EC 4.4.1.5). Catalysed by lactoylglutathione lyase: gloA (CBM981_2074).

[Modules complete in this genome]
* Pyruvate oxidation, pyruvate => acetyl-CoA (M00307)
